A KEGG organism pathway
Organism: Blastomyces gilchristii (Eukaryotes > Fungi > Ascomycetes > Eurotiomycetes)
Genes are placed on KEGG's reference pathway by orthology. The organism may not use every step.

[Reaction sequence 1 (genes listed for only part of it)]
(1) 5-Phospho-alpha-D-ribose 1-diphosphate + L-Glutamine => 5-Phosphoribosylamine. 5-Phosphoribosylamine + Diphosphate + L-Glutamate <=> L-Glutamine + 5-Phospho-alpha-D-ribose 1-diphosphate + H2O (R01072, EC 2.4.2.14). Catalysed by amidophosphoribosyltransferase: BDBG_05322.
(2) 5-Phosphoribosylamine => 5'-Phosphoribosylglycinamide. ATP + 5-Phosphoribosylamine + Glycine <=> ADP + Orthophosphate + 5'-Phosphoribosylglycinamide (R04144, EC 6.3.4.13). Catalysed by phosphoribosylamine--glycine ligase / phosphoribosylformylglycinamidine cyclo-ligase: BDBG_07763.
(3) 5'-Phosphoribosylglycinamide => 5'-Phosphoribosyl-N-formylglycinamide. 10-Formyltetrahydrofolate + 5'-Phosphoribosylglycinamide <=> Tetrahydrofolate + 5'-Phosphoribosyl-N-formylglycinamide (R04325, EC 2.1.2.2). Catalysed by phosphoribosylglycinamide formyltransferase: BDBG_04463.
(4) 5'-Phosphoribosyl-N-formylglycinamide => 2-(Formamido)-N1-(5'-phosphoribosyl)acetamidine. ATP + 5'-Phosphoribosyl-N-formylglycinamide + L-Glutamine + H2O <=> ADP + Orthophosphate + 2-(Formamido)-N1-(5'-phosphoribosyl)acetamidine + L-Glutamate (R04463, EC 6.3.5.3). Catalysed by phosphoribosylformylglycinamidine synthase: BDBG_01461.
(5) 2-(Formamido)-N1-(5'-phosphoribosyl)acetamidine => Aminoimidazole ribotide. ATP + 2-(Formamido)-N1-(5'-phosphoribosyl)acetamidine <=> ADP + Orthophosphate + Aminoimidazole ribotide (R04208, EC 6.3.3.1). Catalysed by phosphoribosylamine--glycine ligase / phosphoribosylformylglycinamidine cyclo-ligase: BDBG_07763.
(6) Aminoimidazole ribotide => 5-Carboxyamino-1-(5-phospho-D-ribosyl)imidazole. Reaction R07404. No gene is listed for this step.
(7) 5-Carboxyamino-1-(5-phospho-D-ribosyl)imidazole <=> 1-(5-Phospho-D-ribosyl)-5-amino-4-imidazolecarboxylate. Reaction R07405. No gene is listed for this step.
* Alternative to steps 6-7: Aminoimidazole ribotide <=> 1-(5-Phospho-D-ribosyl)-5-amino-4-imidazolecarboxylate. 1-(5-Phospho-D-ribosyl)-5-amino-4-imidazolecarboxylate <=> Aminoimidazole ribotide + CO2 (R04209, EC 4.1.1.21). Catalysed by phosphoribosylaminoimidazole carboxylase: BDBG_05577.
(8) 1-(5-Phospho-D-ribosyl)-5-amino-4-imidazolecarboxylate <=> 1-(5'-Phosphoribosyl)-5-amino-4-(N-succinocarboxamide)-imidazole. ATP + 1-(5-Phospho-D-ribosyl)-5-amino-4-imidazolecarboxylate + L-Aspartate <=> ADP + Orthophosphate + 1-(5'-Phosphoribosyl)-5-amino-4-(N-succinocarboxamide)-imidazole (R04591, EC 6.3.2.6). Catalysed by phosphoribosylaminoimidazole-succinocarboxamide synthase: BDBG_06653.
(9) 1-(5'-Phosphoribosyl)-5-amino-4-(N-succinocarboxamide)-imidazole <=> 1-(5'-Phosphoribosyl)-5-amino-4-imidazolecarboxamide. 1-(5'-Phosphoribosyl)-5-amino-4-(N-succinocarboxamide)-imidazole <=> Fumarate + 1-(5'-Phosphoribosyl)-5-amino-4-imidazolecarboxamide (R04559, EC 4.3.2.2). Catalysed by adenylosuccinate lyase: BDBG_03633.
(10) 1-(5'-Phosphoribosyl)-5-amino-4-imidazolecarboxamide => 1-(5'-Phosphoribosyl)-5-formamido-4-imidazolecarboxamide. 10-Formyltetrahydrofolate + 1-(5'-Phosphoribosyl)-5-amino-4-imidazolecarboxamide <=> Tetrahydrofolate + 1-(5'-Phosphoribosyl)-5-formamido-4-imidazolecarboxamide (R04560, EC 2.1.2.3). Catalysed by phosphoribosylaminoimidazolecarboxamide formyltransferase / IMP cyclohydrolase: BDBG_01838.
(11) 1-(5'-Phosphoribosyl)-5-formamido-4-imidazolecarboxamide <=> IMP. IMP + H2O <=> 1-(5'-Phosphoribosyl)-5-formamido-4-imidazolecarboxamide (R01127, EC 3.5.4.10). Catalysed by phosphoribosylaminoimidazolecarboxamide formyltransferase / IMP cyclohydrolase: BDBG_01838.

[Reaction sequence 2 (genes listed for only part of it)]
(1) AMP => IMP. AMP + H2O <=> IMP + Ammonia (R00181, EC 3.5.4.6). Catalysed by AMP deaminase: BDBG_00144.
(2) IMP => Inosine. IMP + H2O <=> Inosine + Orthophosphate (R01126, EC 3.1.3.99, 3.1.3.-). Catalysed by IMP and pyridine-specific 5'-nucleotidase: BDBG_08713.
(3) From the substrate of step 1: AMP => Adenosine. Reaction R00183. No gene is listed for this step.
(4) Adenosine => Inosine. Adenosine + H2O <=> Inosine + Ammonia (R01560, EC 3.5.4.4). Catalysed by adenosine deaminase CECR1: BDBG_01391, BDBG_07117.
(5) Inosine <=> Hypoxanthine. Inosine + Orthophosphate <=> Hypoxanthine + alpha-D-Ribose 1-phosphate (R01863, EC 2.4.2.1). Catalysed by purine-nucleoside phosphorylase: BDBG_09434.
(6) Hypoxanthine => Xanthine. Hypoxanthine + NAD+ + H2O <=> Xanthine + NADH + H+ (R01768, EC 1.17.1.4). Catalysed by xanthine dehydrogenase/oxidase: BDBG_03499, BDBG_09398. Alternatively: Hypoxanthine + Oxygen + H2O <=> Xanthine + Hydrogen peroxide (R01769, EC 1.17.3.2). Catalysed by xanthine dehydrogenase/oxidase: BDBG_03499, BDBG_09398.
(7) Xanthine => Urate. Xanthine + NAD+ + H2O <=> Urate + NADH + H+ (R02103, EC 1.17.1.4). Catalysed by xanthine dehydrogenase/oxidase: BDBG_03499, BDBG_09398. Alternatively: Xanthine + H2O + Oxygen <=> Urate + Hydrogen peroxide (R02107, EC 1.17.3.2). Catalysed by xanthine dehydrogenase/oxidase: BDBG_03499, BDBG_09398.

[Reaction sequence 3]
(1) IMP => N6-(1,2-Dicarboxyethyl)-AMP. GTP + IMP + L-Aspartate <=> GDP + Orthophosphate + N6-(1,2-Dicarboxyethyl)-AMP (R01135, EC 6.3.4.4). Catalysed by adenylosuccinate synthase: BDBG_03049.
(2) N6-(1,2-Dicarboxyethyl)-AMP => AMP. N6-(1,2-Dicarboxyethyl)-AMP <=> Fumarate + AMP (R01083, EC 4.3.2.2). Catalysed by adenylosuccinate lyase: BDBG_03633.
(3) AMP <=> ADP. ATP + AMP <=> 2 ADP (R00127, EC 2.7.4.3). Catalysed by adenylate kinase: BDBG_06047; adenylate kinase: BDBG_07663. Alternatively: Nucleoside triphosphate + AMP <=> NDP + ADP (R00333, EC 2.7.4.10). Catalysed by nucleoside-triphosphate--adenylate kinase: BDBG_09447.
(4) ADP <=> ATP. ATP + NDP <=> ADP + Nucleoside triphosphate (R00331, EC 2.7.4.6). Catalysed by nucleoside-diphosphate kinase: BDBG_01361.

[Reaction sequence 4]
(1) IMP => Xanthosine 5'-phosphate. IMP + NAD+ + H2O <=> Xanthosine 5'-phosphate + NADH + H+ (R01130, EC 1.1.1.205). Catalysed by IMP dehydrogenase: BDBG_04756.
(2) Xanthosine 5'-phosphate => GMP. ATP + Xanthosine 5'-phosphate + Ammonia <=> AMP + Diphosphate + GMP (R01230, EC 6.3.5.2). Catalysed by GMP synthase (glutamine-hydrolysing): BDBG_07606. Alternatively: ATP + Xanthosine 5'-phosphate + L-Glutamine + H2O <=> AMP + Diphosphate + GMP + L-Glutamate (R01231, EC 6.3.5.2). Catalysed by GMP synthase (glutamine-hydrolysing): BDBG_07606.
(3) GMP <=> GDP. ATP + GMP <=> ADP + GDP (R00332, EC 2.7.4.8). Catalysed by guanylate kinase: BDBG_09531.
(4) GDP <=> GTP. ATP + GDP <=> ADP + GTP (R00330, EC 2.7.4.6). Catalysed by nucleoside-diphosphate kinase: BDBG_01361.

[Reaction sequence 5]
(1) ADP => dADP. dADP + Thioredoxin disulfide + H2O <=> Thioredoxin + ADP (R02017, EC 1.17.4.1). Catalysed by ribonucleoside-diphosphate reductase subunit M1: BDBG_04864; ribonucleoside-diphosphate reductase subunit M2: BDBG_08217.
(2) dADP <=> dATP. ATP + dADP <=> ADP + dATP (R01137, EC 2.7.4.6). Catalysed by nucleoside-diphosphate kinase: BDBG_01361.
(3) New starting compound: GDP => dGDP. dGDP + Thioredoxin disulfide + H2O <=> GDP + Thioredoxin (R02019, EC 1.17.4.1). Catalysed by ribonucleoside-diphosphate reductase subunit M1: BDBG_04864; ribonucleoside-diphosphate reductase subunit M2: BDBG_08217.
(4) dGDP <=> dGTP. ATP + dGDP <=> ADP + dGTP (R01857, EC 2.7.4.6). Catalysed by nucleoside-diphosphate kinase: BDBG_01361.
(5) New starting compound: CDP => dCDP. dCDP + Thioredoxin disulfide + H2O <=> Thioredoxin + CDP (R02024, EC 1.17.4.1). Catalysed by ribonucleoside-diphosphate reductase subunit M1: BDBG_04864; ribonucleoside-diphosphate reductase subunit M2: BDBG_08217.
(6) dCDP => dCTP. ATP + dCDP <=> ADP + dCTP (R02326, EC 2.7.4.6). Catalysed by nucleoside-diphosphate kinase: BDBG_01361.
(7) New starting compound: UDP => dUDP. dUDP + Thioredoxin disulfide + H2O <=> Thioredoxin + UDP (R02018, EC 1.17.4.1). Catalysed by ribonucleoside-diphosphate reductase subunit M1: BDBG_04864; ribonucleoside-diphosphate reductase subunit M2: BDBG_08217.
(8) dUDP => dUTP. ATP + dUDP <=> ADP + dUTP (R02331, EC 2.7.4.6). Catalysed by nucleoside-diphosphate kinase: BDBG_01361.

[Reaction sequence 6 (genes listed for only part of it)]
(1) Xanthine => Urate. Reaction R02103 (BDBG_03499, BDBG_09398), as in step 7 of reaction sequence 2. Alternatively: Reaction R02107 (BDBG_03499, BDBG_09398), as in step 7 of reaction sequence 2.
(2) Urate => 5-Hydroxyisourate. Urate + Oxygen + H2O <=> 5-Hydroxyisourate + Hydrogen peroxide (R02106, EC 1.7.3.3). Catalysed by urate oxidase: BDBG_07100.
(3) 5-Hydroxyisourate => 5-Hydroxy-2-oxo-4-ureido-2,5-dihydro-1H-imidazole-5-carboxylate. 5-Hydroxyisourate + H2O <=> 5-Hydroxy-2-oxo-4-ureido-2,5-dihydro-1H-imidazole-5-carboxylate (R06601, EC 3.5.2.17). Catalysed by 5-hydroxyisourate hydrolase: BDBG_06309.
(4) 5-Hydroxy-2-oxo-4-ureido-2,5-dihydro-1H-imidazole-5-carboxylate => (S)-Allantoin. Reaction R06604. No gene is listed for this step.
(5) (S)-Allantoin <=> Allantoate. (S)-Allantoin + H2O <=> Allantoate (R02425, EC 3.5.2.5). Catalysed by allantoinase: BDBG_00456.
(6) Allantoate <=> Urea. Allantoate + H2O <=> (S)-Ureidoglycolate + Urea (R02422, EC 3.5.3.4). Catalysed by allantoicase: BDBG_02954.

[Further reactions]
* Guanosine <=> Guanine. Guanosine + Orthophosphate <=> Guanine + alpha-D-Ribose 1-phosphate (R02147, EC 2.4.2.1). Catalysed by purine-nucleoside phosphorylase: BDBG_09434.
* D-Ribose 5-phosphate => 5-Phospho-alpha-D-ribose 1-diphosphate. ATP + D-Ribose 5-phosphate <=> AMP + 5-Phospho-alpha-D-ribose 1-diphosphate (R01049, EC 2.7.6.1). Catalysed by ribose-phosphate pyrophosphokinase: BDBG_03084, BDBG_03507, BDBG_05736.
* 1-(5'-Phosphoribosyl)-5-amino-4-imidazolecarboxamide <=> 5-Amino-4-imidazolecarboxyamide. 1-(5'-Phosphoribosyl)-5-amino-4-imidazolecarboxamide + Diphosphate <=> 5-Amino-4-imidazolecarboxyamide + 5-Phospho-alpha-D-ribose 1-diphosphate (R04378, EC 2.4.2.7). Catalysed by adenine phosphoribosyltransferase: BDBG_06813.
* Adenine <=> Deoxyadenosine. Deoxyadenosine + Orthophosphate <=> Adenine + 2-Deoxy-D-ribose 1-phosphate (R02557, EC 2.4.2.1). Catalysed by purine-nucleoside phosphorylase: BDBG_09434.
* dAMP <=> dADP. ATP + dAMP <=> ADP + dADP (R01547, EC 2.7.4.3). Catalysed by adenylate kinase: BDBG_06047; adenylate kinase: BDBG_07663.
* dAMP <=> Deoxyadenosine. dAMP + H2O <=> Deoxyadenosine + Orthophosphate (R02088, EC 3.1.3.89). Catalysed by 5'-deoxynucleotidase: BDBG_00675.
* Deoxyadenosine => Deoxyinosine. Deoxyadenosine + H2O <=> Deoxyinosine + Ammonia (R02556, EC 3.5.4.4). Catalysed by adenosine deaminase CECR1: BDBG_01391, BDBG_07117.
* Deoxyinosine <=> Hypoxanthine. Deoxyinosine + Orthophosphate <=> Hypoxanthine + 2-Deoxy-D-ribose 1-phosphate (R02748, EC 2.4.2.1). Catalysed by purine-nucleoside phosphorylase: BDBG_09434.
* Adenine => 8-Hydroxyadenine. Adenine + NAD+ + H2O <=> 8-Hydroxyadenine + NADH + H+ (R12987, EC 1.17.1.4). Catalysed by xanthine dehydrogenase/oxidase: BDBG_03499, BDBG_09398.
* 8-Hydroxyadenine => 2,8-Dihydroxyadenine. 8-Hydroxyadenine + NAD+ + H2O <=> 2,8-Dihydroxyadenine + NADH + H+ (R12988, EC 1.17.1.4). Catalysed by xanthine dehydrogenase/oxidase: BDBG_03499, BDBG_09398.
* 8-Hydroxyadenine => 2,8-Dihydroxyadenine. 8-Hydroxyadenine + H2O + Oxygen <=> 2,8-Dihydroxyadenine + Hydrogen peroxide (R12990, EC 1.17.3.2). Catalysed by xanthine dehydrogenase/oxidase: BDBG_03499, BDBG_09398.
* Adenine => 8-Hydroxyadenine. Adenine + H2O + Oxygen <=> 8-Hydroxyadenine + Hydrogen peroxide (R12989, EC 1.17.3.2). Catalysed by xanthine dehydrogenase/oxidase: BDBG_03499, BDBG_09398.
* AMP <=> Adenine. AMP + Diphosphate <=> Adenine + 5-Phospho-alpha-D-ribose 1-diphosphate (R00190, EC 2.4.2.7). Catalysed by adenine phosphoribosyltransferase: BDBG_06813.
* Adenosine <=> AMP. ATP + Adenosine <=> ADP + AMP (R00185, EC 2.7.1.20). Catalysed by adenosine kinase: BDBG_03654.
* Adenosine <=> Adenine. Adenosine + Orthophosphate <=> Adenine + alpha-D-Ribose 1-phosphate (R01561, EC 2.4.2.1). Catalysed by purine-nucleoside phosphorylase: BDBG_09434.
* Xanthosine <=> Xanthine. Xanthosine + Orthophosphate <=> Xanthine + alpha-D-Ribose 1-phosphate (R02297, EC 2.4.2.1). Catalysed by purine-nucleoside phosphorylase: BDBG_09434.
* (S)-Ureidoglycolate <=> Urea + Glyoxylate. (S)-Ureidoglycolate <=> Glyoxylate + Urea (R00776, EC 4.3.2.3). Catalysed by ureidoglycolate lyase: BDBG_04271.
* Urea => HCO3- + Ammonia. Urea + 2 H2O <=> HCO3- + 2 Ammonia (R13420, EC 3.5.1.5). Catalysed by urease: BDBG_05363.
* ADP => AMP. ADP + H2O <=> AMP + Orthophosphate (R00122, EC 3.6.1.5). Catalysed by Golgi apyrase: BDBG_01088.
* ADP => P1,P4-Bis(5'-adenosyl)tetraphosphate. ADP + ATP <=> Orthophosphate + P1,P4-Bis(5'-adenosyl)tetraphosphate (R00126, EC 2.7.7.53). Catalysed by sulfate adenylyltransferase (ADP) / ATP adenylyltransferase: BDBG_04289.
* ATP => ADP. ATP + H2O <=> ADP + Orthophosphate (R00086, EC 3.6.1.5). Catalysed by Golgi apyrase: BDBG_01088.
* ATP => 3',5'-Cyclic AMP. ATP <=> 3',5'-Cyclic AMP + Diphosphate (R00089, EC 4.6.1.1). Catalysed by adenylate cyclase: BDBG_05527.
* GDP => GMP. GDP + H2O <=> GMP + Orthophosphate (R00328, EC 3.6.1.5). Catalysed by Golgi apyrase: BDBG_01088.
* dGTP => dGMP. dGTP + H2O <=> dGMP + Diphosphate (R01855, EC 3.6.1.-). Catalysed by XTP/dITP diphosphohydrolase: BDBG_07662.
* dGMP <=> Deoxyguanosine. dGMP + H2O <=> Deoxyguanosine + Orthophosphate (R01968, EC 3.1.3.89). Catalysed by 5'-deoxynucleotidase: BDBG_00675.
* dGMP <=> dGDP. ATP + dGMP <=> ADP + dGDP (R02090, EC 2.7.4.8). Catalysed by guanylate kinase: BDBG_09531.
* N6-Succino-2-amino-2'-deoxyadenylate => dZMP. N6-Succino-2-amino-2'-deoxyadenylate <=> dZMP + Fumarate (R12851, EC 4.3.2.2). Catalysed by adenylosuccinate lyase: BDBG_03633.
* dZMP => dZDP. dZMP + ATP <=> dZDP + ADP (R12852, EC 2.7.4.8). Catalysed by guanylate kinase: BDBG_09531.
* dZDP => dZTP. dZDP + ATP <=> dZTP + ADP (R12853, EC 2.7.4.6). Catalysed by nucleoside-diphosphate kinase: BDBG_01361.
* Deoxyguanosine <=> Guanine. Deoxyguanosine + Orthophosphate <=> Guanine + 2-Deoxy-D-ribose 1-phosphate (R01969, EC 2.4.2.1). Catalysed by purine-nucleoside phosphorylase: BDBG_09434.
* GTP => GDP. GTP + H2O <=> GDP + Orthophosphate (R00335, EC 3.6.1.5). Catalysed by Golgi apyrase: BDBG_01088.
* Guanosine 3'-diphosphate 5'-triphosphate <=> Guanosine 3',5'-bis(diphosphate). Guanosine 3'-diphosphate 5'-triphosphate + H2O <=> Guanosine 3',5'-bis(diphosphate) + Orthophosphate (R03409, EC 3.6.1.11). Catalysed by exopolyphosphatase: BDBG_01370.
* GTP => 3',5'-Cyclic GMP. GTP <=> 3',5'-Cyclic GMP + Diphosphate (R00434, EC 4.6.1.1). Catalysed by adenylate cyclase: BDBG_05527.
* P1,P3-Bis(5'-adenosyl) triphosphate => ADP. P1,P3-Bis(5'-adenosyl) triphosphate + H2O <=> ADP + AMP (R00187, EC 3.6.1.29). Catalysed by bis(5'-adenosyl)-triphosphatase: BDBG_00676.
* ITP => IDP. ITP + H2O <=> IDP + Orthophosphate (R00719, EC 3.6.1.5). Catalysed by Golgi apyrase: BDBG_01088.
* IDP <=> ITP. ATP + IDP <=> ADP + ITP (R00722, EC 2.7.4.6). Catalysed by nucleoside-diphosphate kinase: BDBG_01361.
* ITP => IMP. ITP + H2O <=> IMP + Diphosphate (R00720, EC 3.6.1.66). Catalysed by XTP/dITP diphosphohydrolase: BDBG_07662.
* IDP => IMP. IDP + H2O <=> IMP + Orthophosphate (R00961, EC 3.6.1.5). Catalysed by Golgi apyrase: BDBG_01088.
* ADP-ribose => D-Ribose 5-phosphate. ADP-ribose + H2O <=> AMP + D-Ribose 5-phosphate (R01054, EC 3.6.1.13, 3.6.1.-). Catalysed by ADP-ribose diphosphatase: BDBG_03747.
* ADP-ribose => alpha-D-Ribose 1-phosphate. ADP-ribose + H2O <=> alpha-D-Ribose 1-phosphate + AMP (R01885, EC 3.6.1.21). Catalysed by ADP-sugar diphosphatase: BDBG_03746.
* alpha-D-Ribose 1-phosphate <=> D-Ribose 5-phosphate (R01057, EC 5.4.2.2). Catalysed by phosphoglucomutase: BDBG_05111, BDBG_17354.
* XTP => Xanthosine 5'-phosphate. XTP + H2O <=> Xanthosine 5'-phosphate + Diphosphate (R02720, EC 3.6.1.66). Catalysed by XTP/dITP diphosphohydrolase: BDBG_07662.
* dIDP <=> dITP. ATP + dIDP <=> ADP + dITP (R03530, EC 2.7.4.6). Catalysed by nucleoside-diphosphate kinase: BDBG_01361.
* dITP => 2'-Deoxyinosine 5'-phosphate. dITP + H2O <=> 2'-Deoxyinosine 5'-phosphate + Diphosphate (R03531, EC 3.6.1.66). Catalysed by XTP/dITP diphosphohydrolase: BDBG_07662.
* Sulfate => Adenylyl sulfate. ATP + Sulfate <=> Diphosphate + Adenylyl sulfate (R00529, EC 2.7.7.4). Catalysed by sulfate adenylyltransferase: BDBG_06702.
* Adenylyl sulfate => 3'-Phosphoadenylyl sulfate. ATP + Adenylyl sulfate <=> ADP + 3'-Phosphoadenylyl sulfate (R00509, EC 2.7.1.25). Catalysed by adenylylsulfate kinase: BDBG_00229.
* Adenylyl sulfate => P1,P4-Bis(5'-adenosyl)tetraphosphate. Adenylyl sulfate + ATP <=> Sulfate + P1,P4-Bis(5'-adenosyl)tetraphosphate (R01618, EC 2.7.7.53). Catalysed by sulfate adenylyltransferase (ADP) / ATP adenylyltransferase: BDBG_04289.

This pathway is Purine metabolism - Blastomyces gilchristii.
KEGG pathway bgh00230
Class: Metabolism > Nucleotide metabolism

[Modules complete in this genome]
* De novo purine biosynthesis, PRPP + glutamine => IMP (M00048)
* Adenine ribonucleotide biosynthesis, IMP => ADP,ATP (M00049)
* Guanine ribonucleotide biosynthesis, IMP => GDP,GTP (M00050)
* Deoxyribonucleotide biosynthesis, ADP/GDP/CDP/UDP => dATP/dGTP/dCTP/dUTP (M00053)
* PRPP biosynthesis, ribose-5P => PRPP (M00005)
* Adenine ribonucleotide degradation, AMP => Urate (M00958)
